IMP biosynthesis via de novo pathway in Pseudorhodoplanes sinuspersici

Class: Purine metabolism. Proteins placed by automatic annotation (unreviewed entries).

Sub-pathway: IMP from 5-formamido-1-(5-phospho-D-ribosyl)imidazole-4-carboxamide
Step 1 of 1: IMP cyclohydrolase (EC 3.5.4.10); phosphoribosylaminoimidazolecarboxamide formyltransferase (EC 2.1.2.3). Genes: purH (CAK95_08470, A0A1W6ZPC3)
  IMP + H2O = 5-formamido-1-(5-phospho-D-ribosyl)imidazole-4-carboxamide [RHEA:18445]
  (6R)-10-formyltetrahydrofolate + 5-amino-1-(5-phospho-beta-D-ribosyl)imidazole-4-carboxamide = 5-formamido-1-(5-phospho-D-ribosyl)imidazole-4-carboxamide + (6S)-5,6,7,8-tetrahydrofolate [RHEA:22192]

Sub-pathway: N(1)-(5-phospho-D-ribosyl)glycinamide from 5-phospho-alpha-D-ribose 1-diphosphate
Step 1 of 2: amidophosphoribosyltransferase (EC 2.4.2.14). Genes: purF (CAK95_25925, A0A1W6ZXS4)
  5-phospho-beta-D-ribosylamine + L-glutamate + diphosphate = 5-phospho-alpha-D-ribose 1-diphosphate + L-glutamine + H2O [RHEA:14905]
Step 2 of 2: phosphoribosylamine--glycine ligase (EC 6.3.4.13). Genes: purD (CAK95_13360, A0A1W6ZRH2)
  5-phospho-beta-D-ribosylamine + glycine + ATP = N(1)-(5-phospho-beta-D-ribosyl)glycinamide + ADP + phosphate + H(+) [RHEA:17453]

Sub-pathway: N(2)-formyl-N(1)-(5-phospho-D-ribosyl)glycinamide from N(1)-(5-phospho-D-ribosyl)glycinamide (10-formyl THF route)
Step 1 of 1: phosphoribosylglycinamide formyltransferase 1 (EC 2.1.2.2). Genes: purN (CAK95_25715, A0A1W7A0S4)
  N(1)-(5-phospho-beta-D-ribosyl)glycinamide + (6R)-10-formyltetrahydrofolate = N(2)-formyl-N(1)-(5-phospho-beta-D-ribosyl)glycinamide + (6S)-5,6,7,8-tetrahydrofolate + H(+) [RHEA:15053]

Sub-pathway: 5-amino-1-(5-phospho-D-ribosyl)imidazole from N(2)-formyl-N(1)-(5-phospho-D-ribosyl)glycinamide
Step 1 of 2: phosphoribosylformylglycinamidine synthase (EC 6.3.5.3). Genes: purS (CAK95_26485, A0A1W6ZXY3), purL (CAK95_26465, A0A1W6ZY84)
  N(2)-formyl-N(1)-(5-phospho-beta-D-ribosyl)glycinamide + L-glutamine + ATP + H2O = 2-formamido-N(1)-(5-O-phospho-beta-D-ribosyl)acetamidine + L-glutamate + ADP + phosphate + H(+) [RHEA:17129]
Step 1 of 2: phosphoribosylformylglycinamidine synthase (EC 6.3.5.3); glutaminase (EC 3.5.1.2). Genes: purQ (CAK95_26475, A0A1W6ZY54)
  N(2)-formyl-N(1)-(5-phospho-beta-D-ribosyl)glycinamide + L-glutamine + ATP + H2O = 2-formamido-N(1)-(5-O-phospho-beta-D-ribosyl)acetamidine + L-glutamate + ADP + phosphate + H(+) [RHEA:17129]
  L-glutamine + H2O = L-glutamate + NH4(+) [RHEA:15889]
Step 2 of 2: phosphoribosylformylglycinamidine cyclo-ligase (EC 6.3.3.1). Genes: purM (CAK95_25710, A0A1W6ZZD7)
  2-formamido-N(1)-(5-O-phospho-beta-D-ribosyl)acetamidine + ATP = 5-amino-1-(5-phospho-beta-D-ribosyl)imidazole + ADP + phosphate + H(+) [RHEA:23032]

Sub-pathway: 5-amino-1-(5-phospho-D-ribosyl)imidazole-4-carboxylate from 5-amino-1-(5-phospho-D-ribosyl)imidazole (N5-CAIR route)
Step 1 of 2: 5-(carboxyamino)imidazole ribonucleotide synthase (EC 6.3.4.18). Genes: purK (CAK95_04365, A0A1W6ZM34)
  5-amino-1-(5-phospho-beta-D-ribosyl)imidazole + hydrogencarbonate + ATP = 5-carboxyamino-1-(5-phospho-D-ribosyl)imidazole + ADP + phosphate + 2 H(+) [RHEA:19317]
Step 2 of 2: 5-(carboxyamino)imidazole ribonucleotide mutase (EC 5.4.99.18). Genes: purE (CAK95_04360, A0A1W6ZLX7)
  5-carboxyamino-1-(5-phospho-D-ribosyl)imidazole + H(+) = 5-amino-1-(5-phospho-D-ribosyl)imidazole-4-carboxylate [RHEA:13193]

Sub-pathway: 5-amino-1-(5-phospho-D-ribosyl)imidazole-4-carboxamide from 5-amino-1-(5-phospho-D-ribosyl)imidazole-4-carboxylate
Step 1 of 2: phosphoribosylaminoimidazolesuccinocarboxamide synthase (EC 6.3.2.6). Genes: purC (CAK95_26490, A0A1W6ZY70)
  5-amino-1-(5-phospho-D-ribosyl)imidazole-4-carboxylate + L-aspartate + ATP = (2S)-2-[5-amino-1-(5-phospho-beta-D-ribosyl)imidazole-4-carboxamido]succinate + ADP + phosphate + 2 H(+) [RHEA:22628]
Step 2 of 2: adenylosuccinate lyase (EC 4.3.2.2). Genes: CAK95_20190 (A0A1W7A0D7)
  (2S)-2-[5-amino-1-(5-phospho-beta-D-ribosyl)imidazole-4-carboxamido]succinate = 5-amino-1-(5-phospho-beta-D-ribosyl)imidazole-4-carboxamide + fumarate [RHEA:23920]
  N(6)-(1,2-dicarboxyethyl)-AMP = fumarate + AMP [RHEA:16853]
